L-valine biosynthesis in Desulfosporosinus youngiae DSM 17734

Class: Amino-acid biosynthesis. Proteins placed by automatic annotation (unreviewed entries).

Sub-pathway: L-valine from pyruvate
Step 1 of 4: acetolactate synthase (EC 2.2.1.6). Genes: DesyoDRAFT_3881 (H5XWZ5), DesyoDRAFT_3882 (H5XWZ6), DesyoDRAFT_3320 (H5Y5A0), DesyoDRAFT_3321 (H5Y5A1)
  2 pyruvate + H(+) = (2S)-2-acetolactate + CO2 [RHEA:25249]
Step 2 of 4: ketol-acid reductoisomerase (NADP(+)) (EC 1.1.1.86); ketol-acid reductoisomerase [NAD(P)(+)] (EC 1.1.1.383). Genes: ilvC (DesyoDRAFT_3319, H5Y599)
  (2R)-2,3-dihydroxy-3-methylbutanoate + NADP(+) = (2S)-2-acetolactate + NADPH + H(+) [RHEA:22068]
  (2R,3R)-2,3-dihydroxy-3-methylpentanoate + NADP(+) = (S)-2-ethyl-2-hydroxy-3-oxobutanoate + NADPH + H(+) [RHEA:13493]
Step 3 of 4: dihydroxy-acid dehydratase (EC 4.2.1.9). Genes: ilvD (DesyoDRAFT_3335, H5Y5B4)
  (2R,3R)-2,3-dihydroxy-3-methylpentanoate = (S)-3-methyl-2-oxopentanoate + H2O [RHEA:27694]
  (2R)-2,3-dihydroxy-3-methylbutanoate = 3-methyl-2-oxobutanoate + H2O [RHEA:24809]
Step 4 of 4: branched-chain-amino-acid transaminase (EC 2.6.1.42). Genes: ilvE (DesyoDRAFT_3322, H5Y5A2)
  L-leucine + 2-oxoglutarate = 4-methyl-2-oxopentanoate + L-glutamate [RHEA:18321]
  L-valine + 2-oxoglutarate = 3-methyl-2-oxobutanoate + L-glutamate [RHEA:24813]
  L-isoleucine + 2-oxoglutarate = (S)-3-methyl-2-oxopentanoate + L-glutamate [RHEA:24801]
Step 4 of 4: branched-chain-amino-acid transaminase (EC 2.6.1.42). Genes: DesyoDRAFT_1390 (H5Y2Z1)
  L-valine + 2-oxoglutarate = 3-methyl-2-oxobutanoate + L-glutamate [RHEA:24813]
  L-leucine + 2-oxoglutarate = 4-methyl-2-oxopentanoate + L-glutamate [RHEA:18321]
  L-isoleucine + 2-oxoglutarate = (S)-3-methyl-2-oxopentanoate + L-glutamate [RHEA:24801]
